D-alanine biosynthesis in Chryseobacterium shigense

Class: Amino-acid biosynthesis. Proteins placed by automatic annotation (unreviewed entries).

Sub-pathway: D-alanine from L-alanine
Step 1 of 1: alanine racemase (EC 5.1.1.1). Genes: SAMN05421639_103720 (A0A1N7IGI1), HNP36_002369 (A0A841N891)
  L-alanine = D-alanine [RHEA:20249]
